Protein modification > acetylation > NatC N-terminal acetylase complex > auxiliary component NAA35
Hordeum vulgare, MapMan bin assignment (PLAZA 5.0)

Identifier: 18.2.3.2
Parent bin: Protein modification > acetylation > NatC N-terminal acetylase complex

Genes assigned to this bin (1):
- Horvu_MOREX_6H01G552000
